Path2Models BMID000000142483: Steroid hormone biosynthesis
Organism: Torulaspora delbrueckii
4 reactions and 1 gene.
The model assigns no subsystems; reactions are grouped by the KEGG pathway of their KEGG reaction, so a group may be only a fragment of its pathway. Arrows are two-way because the pipeline did not curate directions.

1. Estradiol-17beta:NAD+ 17-oxidoreductase (MNXR3033_i), EC 1.1.1.51, 1.1.1.62
   H(+) + NADH(2-) + estrone ⇌ 17beta-estradiol + NAD(+)  (intracellular)
   Genes: IFA38

2. Estradiol-17beta:NADP+ 17-oxidoreductase (MNXR3028_i), EC 1.1.1.51, 1.1.1.62
   H(+) + estrone + NADPH ⇌ 17beta-estradiol + NADP(+)  (intracellular)
   Genes: IFA38

3. Estriol:NADP+ 17-oxidoreductase (MNXR5485_i), EC 1.1.1.62
   H(+) + 16alpha-hydroxyestrone + NADPH ⇌ estriol + NADP(+)  (intracellular)
   Genes: IFA38

4. Estriol:NAD+ 17-oxidoreductase (MNXR5586_i), EC 1.1.1.62
   H(+) + NADH(2-) + 16alpha-hydroxyestrone ⇌ estriol + NAD(+)  (intracellular)
   Genes: IFA38